Gut microbiome atlas model msp_0607: One carbon pool by folate
Organism: unclassified Prevotellaceae (metagenomic species pangenome msp_0607)
15 reactions.
The model file names no subsystems; reactions are grouped by the subsystem or pathway that their identifiers have in BiGG, VMH, KEGG or MetaCyc, so a group may be only a fragment of its pathway.

- NADH + H+ + Dihydrofolate => NAD + Tetrahydrofolate in the cytosol. 5,6,7,8-Tetrahydrofolate:NAD+ oxidoreductase (EC 1.5.1.3), no gene assigned.
- ATP + Formate + Tetrahydrofolate => ADP + Phosphate + 10-Formyltetrahydrofolate in the cytosol. Formate:tetrahydrofolate ligase (ADP-forming) (EC 3.5.4.9, 6.3.4.3), no gene assigned.
- H2O + 5-10-Methenyltetrahydrofolate <=> H+ + 10-Formyltetrahydrofolate in the cytosol. 5,10-Methenyltetrahydrofolate 5-hydrolase(decyclizing) (EC 3.5.4.9, 6.3.4.3), no gene assigned.
- 10-Formyltetrahydrofolate + L-Methionyl-tRNA => H+ + Tetrahydrofolate + N-Formylmethionyl-tRNA in the cytosol. 10-Formyltetrahydrofolate:L-methionyl-tRNA N-formyltransferase (EC 2.1.2.9), no gene assigned.
- 2 NADP + Tetrahydrofolate => 2 NADPH + 2 H+ + Folate in the cytosol. dihydrofolate reductase (EC 1.5.1.3), no gene assigned.
- 2 NAD + Tetrahydrofolate <=> 2 NADH + 2 H+ + Folate in the cytosol. 5,6,7,8-Tetrahydrofolate:NAD+ oxidoreductase (EC 1.5.1.3), no gene assigned.
- NADPH + H+ + Dihydrofolate => NADP + Tetrahydrofolate in the cytosol. 5,6,7,8-Tetrahydrofolate:NADP+ oxidoreductase (EC 1.5.1.3), no gene assigned.
- NADP + 5-10-Methylenetetrahydrofolate <=> NADPH + 5-10-Methenyltetrahydrofolate in the cytosol. 5,10-methylenetetrahydrofolate:NADP+ oxidoreductase (EC 1.5.1.5), no gene assigned.
- H2O + 5-10-Methenyltetrahydrofolate <=> H+ + 5-Formyltetrahydrofolate in the cytosol. S-Aminomethyldihydrolipoylprotein:(6S)-tetrahydrofolate (EC 2.1.2.10), no gene assigned.
- ATP + 5-Formyltetrahydrofolate => ADP + Phosphate + 5-10-Methenyltetrahydrofolate in the cytosol. 5-Formyltetrahydrofolate cyclo-ligase (ADP-forming) (EC 6.3.3.2), no gene assigned.
- H2O + 5-10-Methenyltetrahydrofolate + GAR => 2 H+ + Tetrahydrofolate + N-Formyl-GAR in the cytosol. rxn03005 (EC 2.1.2.2), no gene assigned.
- NADPH + H+ + 5-10-Methylenetetrahydrofolate => NADP + 5-Methyltetrahydrofolate in the cytosol. 5-methyltetrahydrofolate:NADP+ oxidoreductase (EC 1.5.1.20, 1.7.99.5), no gene assigned.
- NAD + Dihydrofolate => NADH + H+ + Folate in the cytosol. Dihydrofolate:NAD+ oxidoreductase (EC 1.5.1.3), no gene assigned.
- NADP + Dihydrofolate => NADPH + H+ + Folate in the cytosol. Dihydrofolate:NADP+ oxidoreductase (EC 1.5.1.3), no gene assigned.
- NADH + H+ + 5-10-Methylenetetrahydrofolate => NAD + 5-Methyltetrahydrofolate in the cytosol. 5-methyltetrahydrofolate:NAD+ oxidoreductase (EC 1.5.1.20), no gene assigned.